EMBL GEMs Streptococcus phocae subsp salmonis C 4: Cofactor and Prosthetic Group Biosynthesis
Organism: Streptococcus phocae subsp salmonis C 4
59 reactions and 44 genes.
The model file names no subsystems; reactions are grouped by the subsystem or pathway that their identifiers have in BiGG, VMH, KEGG or MetaCyc, so a group may be only a fragment of its pathway.

- Chorismate + L-Glutamine → 4-amino-4-deoxychorismate + L-Glutamate in the cytosol. 4-amino-4-deoxychorismate synthase (EC 2.6.1.85), encoded by WP_037595967.1.
- 4-amino-4-deoxychorismate → 4-Aminobenzoate + H+ + Pyruvate in the cytosol. 4-aminobenzoate synthase (EC 4.1.3.38), encoded by WP_037595967.1.
- 4-Aminobenzoate + 6-hydroxymethyl-dihydropterin pyrophosphate → Dihydropteroate + Diphosphate in the cytosol. Dihydropteroate synthase (EC 2.5.1.15), encoded by WP_037594635.1.
- ATP + Dihydropteroate + L-Glutamate → ADP + 7,8-Dihydrofolate + H+ + Phosphate in the cytosol. Dihydrofolate synthase (EC 6.3.2.17), encoded by WP_037594637.1.
- 7,8-Dihydrofolate + H+ + Nicotinamide adenine dinucleotide phosphate - reduced ⇌ Nicotinamide adenine dinucleotide phosphate + 5,6,7,8-Tetrahydrofolate in the cytosol. Dihydrofolate reductase (EC 1.5.1.3), encoded by WP_037595793.1.
- L-Aspartate + H+ → Beta-Alanine + CO2 in the cytosol. Aspartate 1-decarboxylase (EC 4.1.1.15), encoded by WP_037594287.1.
- Beta-Alanine + ATP + (R)-Pantoate → AMP + H+ + (R)-Pantothenate + Diphosphate in the cytosol. Pantothenate synthase (EC 6.3.2.1), encoded by WP_037594285.1.
- ATP + (R)-Pantothenate → D-4'-Phosphopantothenate + ADP + H+ in the cytosol. Pantothenate kinase (EC 2.7.1.33), encoded by WP_037595028.1.
- D-4'-Phosphopantothenate + CTP + L-Cysteine → N-((R)-4-Phosphopantothenoyl)-L-cysteine + CMP + H+ + Diphosphate in the cytosol. Phosphopantothenate-cysteine ligase (EC 6.3.2.5), encoded by WP_037594718.1 or WP_037594720.1.
- N-((R)-4-Phosphopantothenoyl)-L-cysteine + H+ → CO2 + Pantetheine 4'-phosphate in the cytosol. Phosphopantothenoylcysteine decarboxylase (EC 4.1.1.36), encoded by WP_037594718.1 or WP_037594720.1.
- ATP + H+ + Pantetheine 4'-phosphate → Dephospho-CoA + Diphosphate in the cytosol. Pantetheine-phosphate adenylyltransferase (EC 2.7.7.3), encoded by WP_037596239.1.
- ATP + Dephospho-CoA → ADP + Coenzyme A + H+ in the cytosol. Dephospho-CoA kinase (EC 2.7.1.24), encoded by WP_037596629.1.
- Dethiobiotin + 2 Sulfur ⇌ Biotin + Hydrogen sulfide in the cytosol. Biotin synthase (EC 2.8.1.6), no gene assigned.
- H+ + Nicotinamide adenine dinucleotide - reduced + Riboflavin → Nicotinamide adenine dinucleotide + Reduced riboflavin in the cytosol. Flavin reductase (NAD) (EC 1.5.1.41), encoded by WP_037594770.1.
- Oxidized glutathione + H+ + Nicotinamide adenine dinucleotide phosphate - reduced ⇌ 2 Reduced glutathione + Nicotinamide adenine dinucleotide phosphate in the cytosol. Glutathione oxidoreductase (EC 1.8.1.7), encoded by WP_037594476.1 or WP_037594810.1.
- GTP + H2O → 2-Amino-4-hydroxy-6-(erythro-1,2,3-trihydroxypropyl)dihydropteridine triphosphate + Formate + H+ in the cytosol. GTP cyclohydrolase I (EC 3.5.4.16), encoded by WP_037594636.1.
- 2-Amino-4-hydroxy-6-(erythro-1,2,3-trihydroxypropyl)dihydropteridine triphosphate + H2O → Dihydroneopterin monophosphate + H+ + Diphosphate in the cytosol. Dihydroneopterin triphosphate pyrophosphatase (EC 3.6.1.67), encoded by WP_037595990.1 or WP_037596032.1.
- Dihydroneopterin monophosphate + H2O → Dihydroneopterin + Phosphate in the cytosol. Dihydroneopterin monophosphate dephosphorylase (EC 3.6.1.-), encoded by WP_037595990.1.
- Dihydroneopterin ⇌ 6-hydroxymethyl dihydropterin + Glycolaldehyde in the cytosol. Dihydroneopterin aldolase reversible (EC 4.1.2.25), encoded by WP_037594634.1 or WP_037596122.1.
- 6-hydroxymethyl dihydropterin + ATP → 6-hydroxymethyl-dihydropterin pyrophosphate + AMP + H+ in the cytosol. 6-hydroxymethyl-dihydropterin pyrophosphokinase (EC 2.7.6.3), encoded by WP_037594633.1.
- ATP + GTP → AMP + Guanosine 3'-diphosphate 5'-triphosphate + H+ in the cytosol. GTP diphosphokinase (EC 2.7.6.5), encoded by WP_037595959.1.
- Guanosine 3'-diphosphate 5'-triphosphate + H2O → GTP + Diphosphate in the cytosol. Guanosine 3'-diphosphate 5'-triphosphate 3'-diphosphatase (EC 3.1.7.2), no gene assigned.
- Isopentenyl diphosphate ⇌ Dimethylallyl diphosphate in the cytosol. Isopentenyl-diphosphate D-isomerase (EC 5.3.3.2), encoded by WP_037595801.1.
- Dimethylallyl diphosphate + Isopentenyl diphosphate → Geranyl diphosphate + Diphosphate in the cytosol. Dimethylallyltranstransferase (EC 2.5.1.1), encoded by WP_037596021.1.
- Geranyl diphosphate + Isopentenyl diphosphate → Farnesyl diphosphate + Diphosphate in the cytosol. Geranyltranstransferase (EC 2.5.1.10), encoded by WP_037596021.1.
- Farnesyl diphosphate + 5 Isopentenyl diphosphate → All-trans-Octaprenyl diphosphate + 5 Diphosphate in the cytosol. Octaprenyl pyrophosphate synthase (EC 2.5.1.90), no gene assigned.
- 1,4-Dihydroxy-2-naphthoate + All-trans-Octaprenyl diphosphate → 2-Demethylmenaquinone 8 + CO2 + H+ + Diphosphate in the cytosol. 1,4-dihydroxy-2-naphthoate octaprenyltransferase, encoded by WP_037594433.1.
- 2-Demethylmenaquinone 8 + S-Adenosyl-L-methionine → S-Adenosyl-L-homocysteine + H+ + Menaquinone 8 in the cytosol. S-adenosylmethione:2-demethylmenaquinone methyltransferase, no gene assigned.
- Farnesyl diphosphate + 8 Isopentenyl diphosphate → 8 Diphosphate + Undecaprenyl diphosphate in the cytosol. Undecaprenyl diphosphate synthase (EC 2.5.1, 2.5.1.31, 2.5.1.), encoded by WP_037595950.1.
- 3-Methyl-2-oxobutanoate + H2O + 5,10-Methylenetetrahydrofolate → 2-Dehydropantoate + 5,6,7,8-Tetrahydrofolate in the cytosol. 3-methyl-2-oxobutanoate hydroxymethyltransferase (EC 2.1.2.11), encoded by WP_037594284.1.
- 2-Dehydropantoate + H+ + Nicotinamide adenine dinucleotide phosphate - reduced → Nicotinamide adenine dinucleotide phosphate + (R)-Pantoate in the cytosol. 2-dehydropantoate 2-reductase (EC 1.1.1.169), encoded by WP_037595820.1.
- H2O + Nicotinamide adenine dinucleotide → AMP + 2 H+ + NMN in the cytosol. NAD diphosphatase (EC 3.6.1.9), encoded by WP_037595935.1.
- ATP + H+ + NMN → Nicotinamide adenine dinucleotide + Diphosphate in the cytosol. Nicotinamide-nucleotide adenylyltransferase (EC 2.7.7.18), encoded by WP_037595780.1.
- ATP + Nicotinamide adenine dinucleotide → ADP + H+ + Nicotinamide adenine dinucleotide phosphate in the cytosol. NAD kinase (EC 2.7.1.23), encoded by WP_037594155.1.
- H2O + Nicotinamide adenine dinucleotide phosphate → Nicotinamide adenine dinucleotide + Phosphate in the cytosol. NADP phosphatase (EC 3.1.3.-), no gene assigned.
- ATP + Deamino-NAD+ + Ammonium → AMP + H+ + Nicotinamide adenine dinucleotide + Diphosphate in the cytosol. NAD synthase (nh3) (EC 6.3.1.5), encoded by WP_037596142.1 or WP_037596493.1.
- H2O + Nicotinamide → Nicotinate + Ammonium in the cytosol. Nicotinamidase (EC 3.5.1.19), encoded by WP_037595189.1.
- O-Succinylbenzoyl-CoA → Coenzyme A + 1,4-Dihydroxy-2-naphthoate in the cytosol. Naphthoate synthase (EC 4.1.3.36), no gene assigned.
- ATP + H+ + Octanoate (n-C8:0) → AMP + Octanoate (protein bound) + Diphosphate in the cytosol. Octanoate non-lipoylated apo domain ligase, encoded by WP_037596205.1.
- [4Fe-4S] iron-sulfur cluster + 2 S-Adenosyl-L-methionine + H+ + Nicotinamide adenine dinucleotide + Octanoate (protein bound) → [2Fe-2S] iron-sulfur cluster + 2 5'-Deoxyadenosine + 2 Fe2+ + Lipoate (protein bound) + 2 L-Methionine + Nicotinamide adenine dinucleotide - reduced in the cytosol. Lipoate synthase, no gene assigned.
- [2Fe-2S] iron-sulfur cluster + S-Adenosyl-L-methionine + Dethiobiotin → [2Fe-1S] desulfurated iron-sulfur cluster + Biotin + 5'-Deoxyadenosine + H+ + L-Methionine in the cytosol. Biotin synthase, no gene assigned.
- [2Fe-1S] desulfurated iron-sulfur cluster + IscS with bound sulfur + IscU scaffold protein → 4 H+ + IscS sulfur acceptor protein + IscU with bound [2Fe-2S] cluster in the cytosol. ISC [2Fe-2S] regeneration, encoded by WP_037594147.1 and WP_037596304.1.
- L-Cysteine + IscS sulfur acceptor protein → L-Alanine + IscS with bound sulfur in the cytosol. ISC Cysteine desulfuration, encoded by WP_037594147.1.
- L-Alanine + Pyridoxal 5'-phosphate → Pyridoxamine 5'-phosphate + Pyruvate in the cytosol. Alanine transaminase, encoded by WP_037594193.1.
- H2O + O2 + Pyridoxamine 5'-phosphate → Hydrogen peroxide + Ammonium + Pyridoxal 5'-phosphate in the cytosol. Pyridoxamine 5'-phosphate oxidase (EC 1.4.3.5), no gene assigned.
- D-Alanine + Pyridoxal 5'-phosphate → Pyridoxamine 5'-phosphate + Pyruvate in the cytosol. D-alanine transaminase, encoded by WP_037594193.1.
- Flavin adenine dinucleotide reduced + 2 Fe2+ + 2 IscS with bound sulfur + IscU with bound [2Fe-2S] cluster → Flavin adenine dinucleotide oxidized + 6 H+ + 2 IscS sulfur acceptor protein + IscU with two bound [2Fe-2S] clusters in the cytosol. ISC [2Fe-2S] Synthesis II, encoded by WP_037594147.1 and WP_037596304.1.
- Flavin adenine dinucleotide reduced + 2 H+ + IscU with two bound [2Fe-2S] clusters → Flavin adenine dinucleotide oxidized + IscU with bound [4Fe-4S] cluster in the cytosol. ISC [4Fe-4S] Reduction, encoded by WP_037594147.1 and WP_037596304.1.
- 4 H+ + IscU with bound [4Fe-4S] cluster → [4Fe-4S] iron-sulfur cluster + IscU scaffold protein in the cytosol. ISC [4Fe-4S] Transfer, encoded by WP_037594147.1 and WP_037596304.1.
- 4 H+ + IscU with bound [2Fe-2S] cluster → [2Fe-2S] iron-sulfur cluster + IscU scaffold protein in the cytosol. ISC [2Fe-2S] Transfer, encoded by WP_037594147.1 and WP_037596304.1.
- 5'-Deoxyadenosine + H2O → 5'-deoxyribose + Adenine in the cytosol. 5'-deoxyadenosine nuclosidase, encoded by WP_052123870.1.
- ATP + Riboflavin → ADP + FMN + H+ in the cytosol. Riboflavin kinase (EC 2.7.1.26), encoded by WP_037594930.1.
- ATP + FMN + H+ → Flavin adenine dinucleotide oxidized + Diphosphate in the cytosol. FMN adenylyltransferase (EC 2.7.7.2), encoded by WP_037594930.1.
- ATP + Thiamin → ADP + H+ + Thiamin monophosphate in the cytosol. Thiamine kinase (EC 2.7.1.89), no gene assigned.
- ATP + Thiamin monophosphate → ADP + Thiamine diphosphate in the cytosol. Thiamine-phosphate kinase (EC 2.7.4.16), no gene assigned.
- 2-Methyl-4-amino-5-hydroxymethylpyrimidine diphosphate + H2O → 4-Amino-2-methyl-5-phosphomethylpyrimidine + H+ + Phosphate in the cytosol. 2-Methyl-4-amino-5-hydroxymethylpyrimidine diphosphatase, encoded by WP_037594412.1 or WP_037595181.1 or WP_037596266.1.
- 4-Amino-2-methyl-5-phosphomethylpyrimidine + ATP → 2-Methyl-4-amino-5-hydroxymethylpyrimidine diphosphate + ADP in the cytosol. Phosphomethylpyrimidine kinase (EC 2.7.4.7), encoded by WP_037594055.1.
- H2O + Pyridoxine 5'-phosphate → Phosphate + Pyridoxine in the cytosol. Pyridoxine 5-phosphate phosphatase (EC 3.1.3.74), encoded by WP_037596420.1.
- ATP + Pyridoxine → ADP + H+ + Pyridoxine 5'-phosphate in the cytosol. Pyridoxine kinase (EC 2.7.1.35), no gene assigned.

Genes: WP_037594412.1, WP_037595181.1, WP_037596266.1, WP_052123870.1, WP_037595967.1, WP_037594193.1, WP_037594287.1, WP_037595793.1, WP_037594637.1, WP_037594433.1, WP_037594634.1, WP_037596122.1, WP_037594635.1, WP_037596021.1, WP_037595990.1, WP_037596032.1, WP_037596629.1, WP_037595820.1, WP_037594770.1, WP_037594930.1, WP_037594476.1, WP_037594810.1, WP_037594636.1, WP_037595959.1, WP_037594633.1, WP_037594147.1, WP_037596304.1, WP_037595801.1, WP_037594284.1, WP_037595935.1, WP_037594155.1, WP_037596142.1, WP_037596493.1, WP_037595780.1, WP_037595189.1, WP_037596205.1, WP_037594285.1, WP_037596420.1, WP_037594055.1, WP_037595028.1, WP_037594718.1, WP_037594720.1, WP_037596239.1, WP_037595950.1